Cagra.4395s0138 targets
Capsella grandiflora, PlantRegMap

Method: promoter scan with the factor's binding motif, no further support

Genes with the motif in their promoter (310):
Cagra.0001s0026, Cagra.0005s0010, Cagra.0005s0011, Cagra.0007s0067, Cagra.0007s0084, Cagra.0026s0050, Cagra.0050s0069, Cagra.0050s0137, Cagra.0081s0002, Cagra.0084s0004, Cagra.0084s0005, Cagra.0090s0013, Cagra.0090s0016, Cagra.0094s0019, Cagra.0096s0022, Cagra.0104s0007, Cagra.0114s0063, Cagra.0114s0066, Cagra.0133s0090, Cagra.0133s0091, Cagra.0133s0103, Cagra.0147s0015, Cagra.0147s0034, Cagra.0147s0037, Cagra.0154s0030,
Cagra.0202s0047, Cagra.0202s0050, Cagra.0202s0058, Cagra.0202s0067, Cagra.0216s0024, Cagra.0248s0048, Cagra.0255s0005, Cagra.0277s0008, Cagra.0277s0009, Cagra.0301s0019, Cagra.0301s0076, Cagra.0342s0022, Cagra.0342s0023, Cagra.0380s0044, Cagra.0380s0051, Cagra.0430s0019, Cagra.0434s0017, Cagra.0483s0002, Cagra.0483s0003, Cagra.0483s0031, Cagra.0483s0073, Cagra.0495s0023, Cagra.0531s0003, Cagra.0531s0004, Cagra.0551s0015,
Cagra.0551s0033, Cagra.0558s0003, Cagra.0568s0001, Cagra.0568s0002, Cagra.0568s0024, Cagra.0568s0221, Cagra.0578s0002, Cagra.0578s0021, Cagra.0578s0022, Cagra.0578s0027, Cagra.0605s0013, Cagra.0605s0076, Cagra.0605s0100, Cagra.0605s0110, Cagra.0609s0001, Cagra.0612s0040, Cagra.0612s0041, Cagra.0622s0016, Cagra.0645s0022, Cagra.0664s0032, Cagra.0664s0059, Cagra.0690s0006, Cagra.0690s0032, Cagra.0690s0057, Cagra.0712s0007,
Cagra.0787s0011, Cagra.0796s0031, Cagra.0802s0005, Cagra.0824s0055, Cagra.0824s0085, Cagra.0824s0086, Cagra.0876s0010, Cagra.0878s0011, Cagra.0887s0010, Cagra.0891s0066, Cagra.0891s0071, Cagra.0891s0072, Cagra.0891s0083, Cagra.0906s0013, Cagra.0909s0016, Cagra.0914s0004, Cagra.0917s0002, Cagra.0925s0005, Cagra.0925s0006, Cagra.0926s0056, Cagra.0932s0010, Cagra.0946s0050, Cagra.1013s0012, Cagra.1013s0067, Cagra.10427s0030,
Cagra.1043s0001, Cagra.1043s0002, Cagra.1043s0012, Cagra.1043s0013, Cagra.1043s0027, Cagra.1043s0028, Cagra.1043s0036, Cagra.1044s0002, Cagra.10514s0001, Cagra.10514s0002, Cagra.1062s0009, Cagra.1062s0013, Cagra.10644s0001, Cagra.1080s0008, Cagra.1085s0014, Cagra.1085s0020, Cagra.11000s0001, Cagra.1125s0005, Cagra.1125s0011, Cagra.11292s0001, Cagra.1150s0027, Cagra.11657s0002, Cagra.1183s0003, Cagra.1194s0049, Cagra.12206s0004,
Cagra.1226s0103, Cagra.1232s0013, Cagra.1261s0022, Cagra.1261s0024, Cagra.1262s0011, Cagra.12778s0001, Cagra.12832s0001, Cagra.1305s0009, Cagra.1317s0055, Cagra.1317s0056, Cagra.13191s0001, Cagra.13238s0001, Cagra.1329s0007, Cagra.1364s0001, Cagra.1365s0053, Cagra.1383s0051, Cagra.1390s0023, Cagra.1390s0024, Cagra.1393s0008, Cagra.1398s0013, Cagra.1398s0014, Cagra.14149s0001, Cagra.1429s0002, Cagra.1443s0014, Cagra.1451s0009,
Cagra.14988s0001, Cagra.15036s0022, Cagra.1504s0020, Cagra.1504s0034, Cagra.1561s0046, Cagra.1561s0051, Cagra.15959s0001, Cagra.16014s0001, Cagra.1618s0004, Cagra.1618s0005, Cagra.1626s0045, Cagra.1642s0050, Cagra.1642s0079, Cagra.1645s0005, Cagra.1670s0024, Cagra.1671s0055, Cagra.1671s0192, Cagra.1671s0281, Cagra.1671s0330, Cagra.1671s0344, Cagra.1671s0389, Cagra.1671s0397, Cagra.1671s0398, Cagra.16741s0003, Cagra.1725s0005,
Cagra.1725s0094, Cagra.1734s0001, Cagra.1742s0024, Cagra.1744s0005, Cagra.17947s0001, Cagra.18069s0001, Cagra.1838s0015, Cagra.1838s0020, Cagra.1838s0036, Cagra.1838s0046, Cagra.1841s0006, Cagra.18423s0001, Cagra.18491s0002, Cagra.1850s0023, Cagra.18893s0001, Cagra.1914s0037, Cagra.1961s0087, Cagra.1968s0011, Cagra.1968s0058, Cagra.2098s0070, Cagra.2098s0071, Cagra.21079s0006, Cagra.21284s0001, Cagra.21528s0001, Cagra.21548s0001,
Cagra.2179s0026, Cagra.2231s0027, Cagra.2236s0028, Cagra.2240s0019, Cagra.2240s0033, Cagra.2248s0026, Cagra.2252s0005, Cagra.2314s0004, Cagra.2329s0005, Cagra.2350s0001, Cagra.2420s0016, Cagra.2489s0010, Cagra.2494s0008, Cagra.25155s0003, Cagra.2515s0054, Cagra.2515s0069, Cagra.2515s0070, Cagra.2552s0024, Cagra.2622s0045, Cagra.2625s0016, Cagra.2625s0018, Cagra.2692s0005, Cagra.2826s0005, Cagra.28753s0001, Cagra.2882s0004,
Cagra.29035s0001, Cagra.2954s0003, Cagra.2954s0005, Cagra.2961s0005, Cagra.2961s0006, Cagra.2961s0015, Cagra.2961s0048, Cagra.2969s0006, Cagra.29823s0003, Cagra.30350s0001, Cagra.3126s0004, Cagra.3166s0037, Cagra.3348s0004, Cagra.3356s0049, Cagra.3373s0027, Cagra.3373s0043, Cagra.3373s0044, Cagra.3395s0006, Cagra.3434s0002, Cagra.3434s0007, Cagra.3489s0001, Cagra.3501s0055, Cagra.3501s0090, Cagra.3501s0092, Cagra.3527s0015,
Cagra.3651s0002, Cagra.3706s0036, Cagra.3834s0003, Cagra.3834s0004, Cagra.3834s0005, Cagra.3839s0012, Cagra.3960s0005, Cagra.4006s0003, Cagra.4006s0012, Cagra.4006s0013, Cagra.4006s0015, Cagra.4006s0038, Cagra.4031s0038, Cagra.4138s0013, Cagra.4138s0038, Cagra.4348s0004, Cagra.4354s0009, Cagra.4395s0173, Cagra.4395s0193, Cagra.4395s0194, Cagra.4396s0050, Cagra.4396s0077, Cagra.4399s0023, Cagra.4553s0014, Cagra.4694s0004,
Cagra.4694s0005, Cagra.4739s0004, Cagra.4845s0007, Cagra.4909s0004, Cagra.4909s0017, Cagra.4909s0050, Cagra.5120s0019, Cagra.5249s0001, Cagra.5414s0027, Cagra.5416s0010, Cagra.5447s0008, Cagra.5532s0001, Cagra.5742s0011, Cagra.6008s0003, Cagra.6066s0001, Cagra.6622s0014, Cagra.6624s0038, Cagra.6767s0002, Cagra.7423s0001, Cagra.7786s0002, Cagra.8182s0001, Cagra.8472s0003, Cagra.8477s0002, Cagra.8477s0003, Cagra.8649s0003,
Cagra.8986s0008, Cagra.9162s0002, Cagra.9217s0002, Cagra.9536s0017, Cagra.9536s0024, Cagra.9536s0025, Cagra.9553s0005, Cagra.9680s0001, Cagra.9729s0002, Cagra.9757s0004
